MapMan bin: Secondary metabolism > terpenoids > methylerythritol phosphate (MEP) pathway > 1-deoxy-d-xylulose 5-phosphate import > D-xylulose kinase
Species: Lolium perenne
Database: MapMan bin assignment (PLAZA 5.0)
Identifier: 9.1.2.1.1
Parent bin: Secondary metabolism > terpenoids > methylerythritol phosphate (MEP) pathway > 1-deoxy-d-xylulose 5-phosphate import

Genes assigned to this bin (1):
- V3.Lp_chr2_0G3818
